Protein neddylation in Trifolium medium

Class: Protein modification. Proteins placed by automatic annotation (unreviewed entries).

Other members. Genes: A2U01_0010306 (A0A392MPH6)
